Organism: Zoogloea oleivorans. Proteins placed by automatic annotation (unreviewed entries).

Sub-pathway: L-cysteine from L-serine
Step 2 of 2: cysteine synthase (EC 2.5.1.47). Genes: cysK (ETQ85_24685, A0A6C2CCH4), cysM (ETQ85_21725, A0A6C2CH31), cysK (ETQ85_18810, A0A6C2CK70), cysK (ETQ85_18245, A0A6C2CLW8)
  O-acetyl-L-serine + hydrogen sulfide = L-cysteine + acetate [RHEA:14829]

Pathway: L-cysteine biosynthesis (amino-acid biosynthesis) in Zoogloea oleivorans.
